Glycosphingolipid biosynthesis - globo and isoglobo series - Cotesia typhae
KEGG pathway ctyp00603
Organism: Cotesia typhae (Eukaryotes > Animals > Insects > Hymenoptera)
Projected from a reference pathway through KEGG orthologs, so not all of it need apply to this organism.
Only part of this genome's gene assignments is listed here.
Class: Metabolism > Glycan biosynthesis and metabolism

## Reactions
- Lactosylceramide => Globotriaosylceramide. UDP-D-galactose + Lactosylceramide <=> UDP + Globotriaosylceramide (R05960, EC 2.4.1.228). Catalysed by lactosylceramide 4-alpha-galactosyltransferase: 141524423, 141533097.
- Globoside => Globotriaosylceramide. H2O + Globoside <=> N-Acetyl-D-galactosamine + Globotriaosylceramide (R05963, EC 3.2.1.52). Catalysed by hexosaminidase: 141524882, 141528934, Hexo1 (141535690), 141536754.
- Galactosylgloboside => Globo-H. GDP-L-fucose + Galactosylgloboside <=> GDP + Globo-H (R05968, EC 2.4.1.69). Catalysed by galactoside 2-L-fucosyltransferase 1/2: 141525251.
- Forssman antigen => Globoside. H2O + Forssman antigen <=> N-Acetyl-D-galactosamine + Globoside (R05966, EC 3.2.1.49). Catalysed by alpha-N-acetylgalactosaminidase: 141537538.
- Globoside => IV4-alpha-Gal-Gb4Cer. UDP-D-galactose + Globoside <=> UDP + IV4-alpha-Gal-Gb4Cer (R11376, EC 2.4.1.228). Catalysed by lactosylceramide 4-alpha-galactosyltransferase: 141524423, 141533097.
- NORint => NOR2 antigen. UDP-D-galactose + NORint <=> UDP + NOR2 antigen (R11377, EC 2.4.1.228). Catalysed by lactosylceramide 4-alpha-galactosyltransferase: 141524423, 141533097.
